One subsystem of Mycolicibacterium sp. 46.1-1 (Dengtongchu/Genome-metabolic-model), a genome-scale metabolic model of Mycolicibacterium sp.: 45 reactions and 38 genes.
The model file names no subsystems; reactions are grouped by the subsystem or pathway that their identifiers have in BiGG, VMH, KEGG or MetaCyc, so a group may be only a fragment of its pathway.

1. 4 aminobutyrate reversible transport in via proton symport
   4-Aminobutanoate [extracellular space] + H+ [extracellular space] => 4-Aminobutanoate [cytosol] + H+ [cytosol]
   Genes: NODE_3_length_455574_cov_64_963465_176 or NODE_7_length_251839_cov_47_709001_48

2. Acetaldehyde reversible transport
   Acetaldehyde [extracellular space] <=> Acetaldehyde [cytosol]
   Genes: none (spontaneous)

3. N-acetyl-D-mannosamine transport via PTS
   N-Acetyl-D-mannosamine [extracellular space] + Phosphoenolpyruvate [cytosol] => N-Acetyl-D-mannosamine 6-phosphate [cytosol] + Pyruvate [cytosol]
   Genes: NODE_25_length_81475_cov_50_220790_36

4. N-acetylneuraminate proton symport
   N-Acetylneuraminate [extracellular space] + H+ [extracellular space] => N-Acetylneuraminate [cytosol] + H+ [cytosol]
   Genes: NODE_4_length_441011_cov_45_197892_8

5. 2 oxoglutarate reversible transport via symport
   2-Oxoglutarate [extracellular space] + H+ [extracellular space] => 2-Oxoglutarate [cytosol] + H+ [cytosol]
   Genes: NODE_1_length_707657_cov_58_370032_578

6. L arganine reversible transport via proton symport
   L-Arginine [extracellular space] + H+ [extracellular space] => L-Arginine [cytosol] + H+ [cytosol]
   Genes: NODE_7_length_251839_cov_47_709001_33 or NODE_9_length_201676_cov_58_507781_162 or (NODE_7_length_251839_cov_47_709001_33 and NODE_8_length_212006_cov_52_050300_94)

7. ARGtiDF
   L-Arginine [extracellular space] <=> L-Arginine [cytosol]
   Genes: NODE_6_length_326957_cov_53_616482_150 or NODE_8_length_212006_cov_52_050300_94

8. Deoxyadenosine transport in via proton symport
   Deoxyadenosine [extracellular space] + H+ [extracellular space] => Deoxyadenosine [cytosol] + H+ [cytosol]
   Genes: NODE_44_length_27934_cov_50_125166_8

9. Deoxyribose transport via ABC system
   ATP [cytosol] + Deoxyribose [extracellular space] + H2O [cytosol] => ADP [cytosol] + Deoxyribose [cytosol] + H+ [cytosol] + Phosphate [cytosol]
   Genes: NODE_14_length_142197_cov_45_581247_79 and NODE_7_length_251839_cov_47_709001_82 and NODE_7_length_251839_cov_47_709001_87

10. D lactate transport via proton symport
   H+ [extracellular space] + D-Lactate [extracellular space] => H+ [cytosol] + D-Lactate [cytosol]
   Genes: NODE_35_length_51127_cov_54_656208_15

11. Iron  II  transport
   Fe2+ [extracellular space] => Fe2+ [cytosol]
   Genes: NODE_23_length_83537_cov_54_584434_17 or NODE_39_length_39760_cov_46_723355_9

12. Fructose transport via PEP:Pyr PTS (f6p generating)
   D-Fructose [extracellular space] + Phosphoenolpyruvate [cytosol] => D-Fructose 6-phosphate [cytosol] + Pyruvate [cytosol]
   Genes: NODE_3_length_455574_cov_64_963465_317

13. Fumarate transport via proton symport (2 H)
   Fumarate [extracellular space] + 2 H+ [extracellular space] => Fumarate [cytosol] + 2 H+ [cytosol]
   Genes: NODE_9_length_201676_cov_58_507781_157

14. Glyceraldehyde facilitated diffusion
   D-Glyceraldehyde [extracellular space] <=> D-Glyceraldehyde [cytosol]
   Genes: NODE_25_length_81475_cov_50_220790_45 or NODE_6_length_326957_cov_53_616482_311

15. Glycerol transport via channel
   Glycerol [cytosol] <=> Glycerol [extracellular space]
   Genes: NODE_25_length_81475_cov_50_220790_45 or NODE_6_length_326957_cov_53_616482_311

16. Guanosine transport in via proton symport
   Guanosine [extracellular space] + H+ [extracellular space] => Guanosine [cytosol] + H+ [cytosol]
   Genes: NODE_44_length_27934_cov_50_125166_8

17. Guanine transport
   Guanine [extracellular space] <=> Guanine [cytosol]
   Genes: NODE_6_length_326957_cov_53_616482_112

18. Guanine reversible transport via proton symport
   Guanine [extracellular space] + H+ [extracellular space] => Guanine [cytosol] + H+ [cytosol]
   Genes: NODE_41_length_34577_cov_48_366408_20

19. H2O transport via diffusion
   H2O [extracellular space] <=> H2O [cytosol]
   Genes: NODE_26_length_80000_cov_48_338644_73 (can also be spontaneous)

20. Hypoxanthine reversible transport via proton symport
   H+ [extracellular space] + Hypoxanthine [extracellular space] => H+ [cytosol] + Hypoxanthine [cytosol]
   Genes: NODE_41_length_34577_cov_48_366408_20

21. Potassium reversible transport  via proton symport
   H+ [extracellular space] + Potassium [extracellular space] => H+ [cytosol] + Potassium [cytosol]
   Genes: NODE_44_length_27934_cov_50_125166_12

22. LYStiDF
   L-Lysine [extracellular space] <=> L-Lysine [cytosol]
   Genes: NODE_6_length_326957_cov_53_616482_150 or NODE_8_length_212006_cov_52_050300_94

23. L lactate reversible transport via proton symport
   H+ [extracellular space] + L-Lactate [extracellular space] => H+ [cytosol] + L-Lactate [cytosol]
   Genes: NODE_1_length_707657_cov_58_370032_462 or NODE_35_length_51127_cov_54_656208_15

24. Maltose transport in via proton symport
   H+ [extracellular space] + Maltose [extracellular space] => H+ [cytosol] + Maltose [cytosol]
   Genes: NODE_4_length_441011_cov_45_197892_8

25. Malate transport via proton symport (2 H)
   2 H+ [extracellular space] + L-Malate [extracellular space] => 2 H+ [cytosol] + L-Malate [cytosol]
   Genes: NODE_9_length_201676_cov_58_507781_157

26. D mannose transport in via proton symport
   H+ [extracellular space] + D-Mannose [extracellular space] => H+ [cytosol] + D-Mannose [cytosol]
   Genes: NODE_4_length_441011_cov_45_197892_8

27. Sodium transport (uniport)
   Sodium [extracellular space] => Sodium [cytosol]
   Genes: NODE_27_length_75967_cov_47_021010_11

28. Sodium proton antiporter  HNA is 11
   H+ [extracellular space] + Sodium [cytosol] => H+ [cytosol] + Sodium [extracellular space]
   Genes: NODE_17_length_120780_cov_63_441577_76 or NODE_23_length_83537_cov_54_584434_32 or NODE_2_length_509190_cov_56_511901_84 or NODE_2_length_509190_cov_56_511901_85

29. Ammonia reversible transport
   Ammonium [extracellular space] <=> Ammonium [cytosol]
   Genes: NODE_15_length_137859_cov_49_333319_103

30. Nmntp
   H+ [extracellular space] + NMN [extracellular space] => H+ [cytosol] + NMN [cytosol]

31. Ornithine transport via diffusion
   Ornithine [extracellular space] <=> Ornithine [cytosol]
   Genes: NODE_6_length_326957_cov_53_616482_150 or NODE_8_length_212006_cov_52_050300_94

32. Heme transport
   Protoheme [extracellular space] <=> Protoheme [cytosol]
   Genes: (NODE_12_length_165407_cov_61_332797_133 and NODE_3_length_455574_cov_64_963465_400) or (NODE_3_length_455574_cov_64_963465_399 and NODE_3_length_455574_cov_64_963465_400)

33. Pantothenate reversible transport via proton symport
   H+ [extracellular space] + (R)-Pantothenate [extracellular space] => H+ [cytosol] + (R)-Pantothenate [cytosol]
   Genes: NODE_13_length_147636_cov_53_108725_30

34. L proline reversible transport via proton symport
   H+ [extracellular space] + L-Proline [extracellular space] => H+ [cytosol] + L-Proline [cytosol]
   Genes: NODE_1_length_707657_cov_58_370032_359

35. Spermidine transport in via proton antiport
   H+ [extracellular space] + Spermidine [cytosol] => H+ [cytosol] + Spermidine [extracellular space]
   Genes: NODE_25_length_81475_cov_50_220790_55

36. Succinate transport via proton symport
   H+ [extracellular space] + Succinate [extracellular space] => H+ [cytosol] + Succinate [cytosol]
   Genes: NODE_23_length_83537_cov_54_584434_83 or NODE_9_length_201676_cov_58_507781_157

37. Sucrose transport in via proton symport
   H+ [extracellular space] + Sucrose [extracellular space] => H+ [cytosol] + Sucrose [cytosol]
   Genes: NODE_4_length_441011_cov_45_197892_8

38. Thymine reversible transport via facilated diffusion
   Thymine [extracellular space] <=> Thymine [cytosol]
   Genes: NODE_6_length_326957_cov_53_616482_112

39. Uracil transport via facilated diffusion
   Uracil [extracellular space] <=> Uracil [cytosol]
   Genes: NODE_6_length_326957_cov_53_616482_112

40. Urea transport via facilitate diffusion
   Urea [extracellular space] <=> Urea [cytosol]
   Genes: NODE_25_length_81475_cov_50_220790_45 or NODE_26_length_80000_cov_48_338644_73

41. Xanthosine transport in via proton symport
   H+ [extracellular space] + Xanthosine [extracellular space] => H+ [cytosol] + Xanthosine [cytosol]
   Genes: NODE_44_length_27934_cov_50_125166_8

Boundary reactions, extracellular space, both ways: L Arabinitol; Nicotinate; Nitric oxide; D-Xylose.

Genes: NODE_3_length_455574_cov_64_963465_176, NODE_7_length_251839_cov_47_709001_48, NODE_25_length_81475_cov_50_220790_36, NODE_4_length_441011_cov_45_197892_8, NODE_1_length_707657_cov_58_370032_578, NODE_7_length_251839_cov_47_709001_33, NODE_9_length_201676_cov_58_507781_162, NODE_8_length_212006_cov_52_050300_94, NODE_6_length_326957_cov_53_616482_150, NODE_44_length_27934_cov_50_125166_8, NODE_14_length_142197_cov_45_581247_79, NODE_7_length_251839_cov_47_709001_82, NODE_7_length_251839_cov_47_709001_87, NODE_35_length_51127_cov_54_656208_15, NODE_23_length_83537_cov_54_584434_17, NODE_39_length_39760_cov_46_723355_9, NODE_3_length_455574_cov_64_963465_317, NODE_9_length_201676_cov_58_507781_157, NODE_25_length_81475_cov_50_220790_45, NODE_6_length_326957_cov_53_616482_311, NODE_6_length_326957_cov_53_616482_112, NODE_41_length_34577_cov_48_366408_20, NODE_26_length_80000_cov_48_338644_73, NODE_44_length_27934_cov_50_125166_12, NODE_1_length_707657_cov_58_370032_462, NODE_27_length_75967_cov_47_021010_11, NODE_17_length_120780_cov_63_441577_76, NODE_23_length_83537_cov_54_584434_32, NODE_2_length_509190_cov_56_511901_84, NODE_2_length_509190_cov_56_511901_85, NODE_15_length_137859_cov_49_333319_103, NODE_12_length_165407_cov_61_332797_133, NODE_3_length_455574_cov_64_963465_400, NODE_3_length_455574_cov_64_963465_399, NODE_13_length_147636_cov_53_108725_30, NODE_1_length_707657_cov_58_370032_359, NODE_25_length_81475_cov_50_220790_55, NODE_23_length_83537_cov_54_584434_83

Subsystem: Transport, extracellular